Organism: Trochodendron aralioides
Source: MapMan bin assignment (PLAZA 5.0)

Genes assigned to this bin (5):
TAR623G1485, TAR623G1605, TAR633G0849, TAR633G2069, TAR636G3361

MapMan bin: Protein modification > phosphorylation > TKL protein kinase superfamily > protein kinase (Crinkly-like)
Identifier: 18.4.1.26
Parent bin: Protein modification > phosphorylation > TKL protein kinase superfamily
